# Mismatch repair - Bacterioplanoides sp. SCSIO 12839
KEGG pathway bacz03430
Organism: Bacterioplanoides sp. SCSIO 12839 (Prokaryotes > Bacteria > other Gammaproteobacteria > Bacterioplanoides)
The steps and any description are KEGG's general ones. This genome's genes are matched to them by orthology.
Only part of this genome's gene assignments is listed here.
Class: Genetic Information Processing > Replication and repair

DNA mismatch repair (MMR) is a highly conserved biological pathway that plays a key role in maintaining genomic stability. MMR corrects DNA mismatches generated during DNA replication, thereby preventing mutations from becoming permanent in dividing cells. MMR also suppresses homologous recombination and was recently shown to play a role in DNA damage signaling. Defects in MMR are associated with genome-wide instability, predisposition to certain types of cancer including HNPCC, resistance to certain chemotherapeutic agents, and abnormalities in meiosis and sterility in mammalian systems. The Escherichia coli MMR pathway has been extensively studied and is well characterized. In E. coli, the mismatch-activated MutS-MutL-ATP complex licenses MutH to incise the nearest unmethylated GATC sequence. UvrD and an exonuclease generate a gap. This gap is filled by pol III and DNA ligase. The GATC sites are then methylated by Dam. Several human MMR proteins have been identified based on their homology to E. coli MMR proteins. These include human homologs of MutS and MutL. Although E. coli MutS and MutL proteins are homodimers, human MutS and MutL homologs are heterodimers. The role of hemimethylated dGATC sites as a signal for strand discrimination is not conserved from E. coli to human. Human MMR is presumed to be nick-directed in vivo, and is thought to discriminate daughter and template strands using a strand-specific nick.

## Genes
- sbcB (KFF03_05805): exodeoxyribonuclease I [K01141; EC 3.1.11.1]
- ligA (KFF03_06670): NAD-dependent DNA ligase LigA [K01972; EC 6.5.1.2]
- dnaE (KFF03_12940): DNA polymerase III subunit alpha [K02337; EC 2.7.7.7]
- dnaN (KFF03_00010): DNA polymerase III subunit beta [K02338; EC 2.7.7.7]
- KFF03_03485: DNA polymerase III subunit delta [K02340; EC 2.7.7.7]
- KFF03_06755: 3'-5' exonuclease [K02342; EC 2.7.7.7]
- dnaQ (KFF03_08895): DNA polymerase III subunit epsilon [K02342; EC 2.7.7.7]
- dnaX (KFF03_07600): DNA polymerase III subunit gamma/tau [K02343; EC 2.7.7.7]
- ssb (KFF03_13480): single-strand DNA-binding protein [K03111]
- mutL (KFF03_15615): DNA mismatch repair protein MutL [K03572]
- xseA (KFF03_10760): exodeoxyribonuclease VII large subunit [K03601; EC 3.1.11.6]
- KFF03_01445: exodeoxyribonuclease VII small subunit [K03602; EC 3.1.11.6]
- uvrD (KFF03_16715): DNA helicase II [K03657; EC 5.6.2.4]
- recJ (KFF03_12210): single-stranded-DNA-specific exonuclease [K07462; EC 3.1.-.-]
